One subsystem of 2799636.3 (emmamglass/ProbioticsAndWomensHealth), a genome-scale metabolic model of Catonella massiliensis: 3 reactions and 6 genes.
The model file names no subsystems; reactions are grouped by the subsystem or pathway that their identifiers have in BiGG, VMH, KEGG or MetaCyc, so a group may be only a fragment of its pathway.
Identifiers like lls:lilo_1471 are KEGG genes, often of other species, which seem to stand in for this genome's matching genes.

1. primary_alcohol:NAD+ oxidoreductase, EC 1.1.1.1, 1.1.1.71
   1-Alcohol + NAD <-> RCHO + NADH + H+  (cytosol)
   Genes: lls:lilo_1471 or cth:Cthe_0423 or gao:A2G06_10135

2. Aldehyde:NAD+ oxidoreductase, EC 1.2.1.3, 1.2.1.5
   H2O + NAD + RCHO <-> Fatty acid + NADH + 2 H+  (cytosol)
   Genes: aarg:Aargi30884_10040 or cbla:CBLAS_0428

3. Long-Chain-3-Hydroxyacyl-Coa Dehydrogenase, EC 1.1.1.211, 1.1.1.35
   (S)-3-Hydroxybutyryl-CoA + NAD <-> Acetoacetyl-CoA + NADH + H+  (cytosol)
   Genes: cls:CXIVA_09410

Genes: lls:lilo_1471, cth:Cthe_0423, gao:A2G06_10135, aarg:Aargi30884_10040, cbla:CBLAS_0428, cls:CXIVA_09410

Subsystem: Fatty Acid Degradation